Organism: Glutamicibacter uratoxydans. Proteins placed by automatic annotation (unreviewed entries).

Sub-pathway: CDP-diacylglycerol from sn-glycerol 3-phosphate
Step 3 of 3: phosphatidate cytidylyltransferase (EC 2.7.7.41). Genes: AUR04nite_23650 (A0A4Y4DQE7)
  a 1,2-diacyl-sn-glycero-3-phosphate + CTP + H(+) = a CDP-1,2-diacyl-sn-glycerol + diphosphate [RHEA:16229]

Pathway: CDP-diacylglycerol biosynthesis (phospholipid metabolism) in Glutamicibacter uratoxydans.
